Tetrahydrofolate biosynthesis in Duganella phyllosphaerae

Class: Cofactor biosynthesis. Proteins placed by automatic annotation (unreviewed entries).

Sub-pathway: 7,8-dihydrofolate from 2-amino-4-hydroxy-6-hydroxymethyl-7,8-dihydropteridine diphosphate and 4-aminobenzoate
Step 1 of 2: dihydropteroate synthase (EC 2.5.1.15). Genes: folP (DUPY_49300, A0A1E7W8S7)
  (7,8-dihydropterin-6-yl)methyl diphosphate + 4-aminobenzoate = 7,8-dihydropteroate + diphosphate [RHEA:19949]
Step 2 of 2: tetrahydrofolate synthase (EC 6.3.2.17); dihydrofolate synthase (EC 6.3.2.12). Genes: folC (DUPY_21190, A0A1E7WQX8)
  (6S)-5,6,7,8-tetrahydrofolyl-(gamma-L-Glu)(n) + L-glutamate + ATP = (6S)-5,6,7,8-tetrahydrofolyl-(gamma-L-Glu)(n+1) + ADP + phosphate + H(+) [RHEA:10580]
  7,8-dihydropteroate + L-glutamate + ATP = 7,8-dihydrofolate + ADP + phosphate + H(+) [RHEA:23584]
  10-formyltetrahydrofolyl-(gamma-L-Glu)(n) + L-glutamate + ATP = 10-formyltetrahydrofolyl-(gamma-L-Glu)(n+1) + ADP + phosphate + H(+) [RHEA:51904]
  (6R)-5,10-methylenetetrahydrofolyl-(gamma-L-Glu)(n) + L-glutamate + ATP = (6R)-5,10-methylenetetrahydrofolyl-(gamma-L-Glu)(n+1) + ADP + phosphate + H(+) [RHEA:51912]

Sub-pathway: 5,6,7,8-tetrahydrofolate from 7,8-dihydrofolate
Step 1 of 1: dihydrofolate reductase (EC 1.5.1.3). Genes: folA (DUPY_51730, A0A1E7W6C6)
  (6S)-5,6,7,8-tetrahydrofolate + NADP(+) = 7,8-dihydrofolate + NADPH + H(+) [RHEA:15009]

Not placed at a step:
Other members. Genes: folK (DUPY_28520, A0A1E7WJ08)
